Protein modification > lipidation > N-terminal myristoylation
Tripterygium wilfordii, MapMan bin assignment (PLAZA 5.0)

Identifier: 18.3.1
Parent bin: Protein modification > lipidation
Child terms with annotated genes: Protein modification > lipidation > N-terminal myristoylation > N-myristoyltransferase (2)

Protein modification > lipidation > N-terminal myristoylation > N-myristoyltransferase (2):
TWI34G1395, TWI32G0258
